A KEGG organism pathway
Organism: Oxyura jamaicensis (ruddy duck) (Eukaryotes > Animals > Birds > Anseriformes)
The steps and any description are KEGG's general ones. This genome's genes are matched to them by orthology.
Only part of this genome's gene assignments is listed here.

Genes
  PNPT1 (118163993): polyribonucleotide nucleotidyltransferase [K00962; EC 2.7.7.8]
  CDK1 (118168788): cyclin-dependent kinase 1 [K02087; EC 2.7.11.22, 2.7.11.23]
  MCM5 (118160459): DNA replication licensing factor MCM5 [K02209; EC 5.6.2.3]
  MCM4 (118162939): DNA replication licensing factor MCM4 [K02212; EC 5.6.2.3]
  CHEK1 (118177944): serine/threonine-protein kinase CHEK1 [K02216; EC 2.7.11.1]
  MCM2 (118173246): DNA replication licensing factor MCM2 [K02540; EC 5.6.2.3]
  MCM3 (118163594): DNA replication licensing factor MCM3 [K02541; EC 5.6.2.3]
  MCM6 (118170058): DNA replication licensing factor MCM6 [K02542; EC 5.6.2.3]
  RAD1 (118156564): cell cycle checkpoint protein [K02830; EC 3.1.11.2]
  TOP3A (118174407): DNA topoisomerase III [K03165; EC 5.6.2.1]
  TOP3B (118174995): DNA topoisomerase III [K03165; EC 5.6.2.1]
  POLD3 (118176746): DNA polymerase delta subunit 3 [K03504]
  RAD51 (118168442): DNA repair protein RAD51 [K04482]
  ATM (118167600): serine-protein kinase ATM [K04728; EC 2.7.11.1]
  ATR (118171453): serine/threonine-protein kinase ATR [K06640; EC 2.7.11.1]
  RAD17 (118156190): cell cycle checkpoint protein [K06662]
  RPA1 (118176135): replication factor A1 [K07466]
  MLH1 (118161223): DNA mismatch repair protein MLH1 [K08734]
  MSH6 (118163974): DNA mismatch repair protein MSH6 [K08737]
  BRCA2 (118166077): breast cancer 2 susceptibility protein [K08775]
  UBE2N (118173030): ubiquitin-conjugating enzyme E2 N [K10580; EC 2.3.2.23]
  HERC2 (118160415): E3 ubiquitin-protein ligase HERC2 [K10595; EC 2.3.2.26]
  BARD1 (118170171): BRCA1-associated RING domain protein 1 [K10683]
  UBE2V2 (118162048): ubiquitin-conjugating enzyme E2 variant [K10704]
  118176714: ubiquitin-conjugating enzyme E2 variant [K10704]
  RPA3 (118161598): replication factor A3 [K10740]
  DNA2 (118169341): DNA replication ATP-dependent helicase/nuclease Dna2 [K10742; EC 5.6.2.3, 3.1.-.-]
  RAD51D (118176204): RAD51-like protein 3 [K10871]
  RAD54B (118161273): DNA repair and recombination protein RAD54B [K10877; EC 5.6.2.-]
  XRCC2 (118162204): DNA-repair protein XRCC2 [K10879]
  XRCC3 (118167449): DNA-repair protein XRCC3 [K10880]
  RECQL5 (118175701): ATP-dependent DNA helicase Q5 [K10902; EC 5.6.2.4]
  HUS1 (118161418): HUS1 checkpoint protein [K10903]
  RMI1 (118155860): RecQ-mediated genome instability protein 1 [K10990]
  PDS5B (118166063): sister chromatid cohesion protein PDS5 [K11267]
  PDS5A (118167033): sister chromatid cohesion protein PDS5 [K11267]
  BRCC3 (118166416): BRCA1/BRCA2-containing complex subunit 3 [K11864; EC 3.4.19.-]
  PIF1 (118170754): ATP-dependent DNA helicase PIF1 [K15255; EC 5.6.2.3]
  RMI2 (118174353): RecQ-mediated genome instability protein 2 [K15365]
  PIAS4 (118179139): E3 SUMO-protein ligase PIAS4 [K16065; EC 2.3.2.27]
  ABRAXAS1 (118166329): BRCA1-A complex subunit Abraxas [K20774]
  UIMC1 (118173692): BRCA1-A complex subunit RAP80 [K20775]
  TP53BP1 (118172110): tumor suppressor p53-binding protein 1 [K20915]
  NSMCE2 (118163177): E3 SUMO-protein ligase NSE2 [K22756; EC 2.3.2.-]
  SMC5 (118156679): structural maintenance of chromosomes protein 5 [K22803]

The pathway described above: Homologous recombination - Oxyura jamaicensis (ruddy duck)
KEGG pathway oja03440
Class: Genetic Information Processing > Replication and repair
